Organism: Penicillium freii. Proteins placed by automatic annotation (unreviewed entries).

Sub-pathway: sirohydrochlorin from precorrin-2
Step 1 of 1: precorrin-2 dehydrogenase (EC 1.3.1.76). Genes: ACN42_g8045 (A0A101MES2)
  precorrin-2 + NAD(+) = sirohydrochlorin + NADH + 2 H(+) [RHEA:15613]

Pathway: siroheme biosynthesis (porphyrin-containing compound metabolism) in Penicillium freii.
